UDP-N-acetyl-alpha-D-glucosamine biosynthesis in Pasteurella bettyae CCUG 2042

Class: Nucleotide-sugar biosynthesis. Proteins placed by automatic annotation (unreviewed entries).

Sub-pathway: UDP-N-acetyl-alpha-D-glucosamine from N-acetyl-alpha-D-glucosamine 1-phosphate
Step 1 of 1: UDP-N-acetylglucosamine diphosphorylase (EC 2.7.7.23); glucosamine-1-phosphate N-acetyltransferase (EC 2.3.1.157). Genes: glmU (HMPREF1052_1279, I3D8V2)
  N-acetyl-alpha-D-glucosamine 1-phosphate + UTP + H(+) = UDP-N-acetyl-alpha-D-glucosamine + diphosphate [RHEA:13509]
  alpha-D-glucosamine 1-phosphate + acetyl-CoA = N-acetyl-alpha-D-glucosamine 1-phosphate + CoA + H(+) [RHEA:13725]
